One subsystem of Psychrobacter_glaciei_A27_bc71_testmultiplegenomes (TheMEMOLab/SalmonMicrobialGenomeAtlas_SMGA), a genome-scale metabolic model of Psychrobacter glaciei: 19 reactions and 18 genes.
The model file names no subsystems; reactions are grouped by the subsystem or pathway that their identifiers have in BiGG, VMH, KEGG or MetaCyc, so a group may be only a fragment of its pathway.

1. L arogenate NAD plus oxidoreductase, EC 1.3.1.43, 1.3.1.79
   NAD+ + L-Arogenate => CO2 + NADH + L-Tyrosine  (cytosol)
   Genes: Psychrobacter_glaciei_A27_bc71__testmultiplegenomes.RAST.CDS.1567

2. Phosphoenolpyruvate D erythrose 4 phosphate C 1 carboxyvinyltransferase phosphate hydrolysing 2 carboxy 2 oxoethyl forming, EC 2.5.1.54, 4.1.2.15
   H2O + Phosphoenolpyruvate + D-Erythrose 4-phosphate => Phosphate + 2-Dehydro-3-deoxy-D-arabino-heptonate 7-phosphate  (cytosol)
   Genes: Psychrobacter_glaciei_A27_bc71__testmultiplegenomes.RAST.CDS.1459

3. 2 Dehydro 3 deoxy D arabino heptonate 7 phosphate phosphate lyase cyclyzing, EC 4.2.3.4
   2-Dehydro-3-deoxy-D-arabino-heptonate 7-phosphate => Phosphate + 3-Dehydroquinate  (cytosol)
   Genes: Psychrobacter_glaciei_A27_bc71__testmultiplegenomes.RAST.CDS.2800

4. 3 Dehydroquinate hydro lyase, EC 4.2.1.10
   3-Dehydroquinate => H2O + 3-Dehydroshikimate  (cytosol)
   Genes: Psychrobacter_glaciei_A27_bc71__testmultiplegenomes.RAST.CDS.1941

5. Shikimate NADP plus 3 oxidoreductase, EC 1.1.1.25, 1.1.1.282
   NADP+ + Shikimate <=> H+ + NADPH + 3-Dehydroshikimate  (cytosol)
   Genes: Psychrobacter_glaciei_A27_bc71__testmultiplegenomes.RAST.CDS.360

6. ATP shikimate 3 phosphotransferase, EC 2.7.1.71
   ATP + Shikimate => H+ + ADP + Shikimate 5-phosphate  (cytosol)
   Genes: Psychrobacter_glaciei_A27_bc71__testmultiplegenomes.RAST.CDS.2801

7. Phosphoenolpyruvate 3 phosphoshikimate 5 O 1 carboxyvinyl transferase, EC 2.5.1.19
   Phosphoenolpyruvate + Shikimate 5-phosphate <=> Phosphate + 5-O-(1-Carboxyvinyl)-3-phosphoshikimate  (cytosol)
   Genes: Psychrobacter_glaciei_A27_bc71__testmultiplegenomes.RAST.CDS.1567 or Psychrobacter_glaciei_A27_bc71__testmultiplegenomes.RAST.CDS.1567

8. 5 O 1 Carboxyvinyl 3 phosphoshikimate phosphate lyase chorismate forming, EC 4.2.3.5
   5-O-(1-Carboxyvinyl)-3-phosphoshikimate => Phosphate + Chorismate  (cytosol)
   Genes: Psychrobacter_glaciei_A27_bc71__testmultiplegenomes.RAST.CDS.1194

9. chorismate pyruvate lyase amino accepting anthranilate forming, EC 4.1.3.27
   Ammonium + Chorismate => H2O + H+ + Pyruvate + Anthranilate  (cytosol)
   Genes: (Psychrobacter_glaciei_A27_bc71__testmultiplegenomes.RAST.CDS.1897 or Psychrobacter_glaciei_A27_bc71__testmultiplegenomes.RAST.CDS.2511 or Psychrobacter_glaciei_A27_bc71__testmultiplegenomes.RAST.CDS.2512) and (Psychrobacter_glaciei_A27_bc71__testmultiplegenomes.RAST.CDS.2510 or Psychrobacter_glaciei_A27_bc71__testmultiplegenomes.RAST.CDS.719)

10. N 5 Phospho D ribosylanthranilate pyrophosphate phosphoribosyl transferase, EC 2.4.2.18
   5-Phospho-alpha-D-ribose 1-diphosphate + Anthranilate => H+ + Diphosphate + N-(5-Phospho-D-ribosyl)anthranilate  (cytosol)
   Genes: Psychrobacter_glaciei_A27_bc71__testmultiplegenomes.RAST.CDS.1898

11. N 5 Phospho beta D ribosylanthranilate ketol isomerase, EC 5.3.1.24
   N-(5-Phospho-D-ribosyl)anthranilate <=> 1-(2-Carboxyphenylamino)-1-deoxy-D-ribulose 5-phosphate  (cytosol)
   Genes: Psychrobacter_glaciei_A27_bc71__testmultiplegenomes.RAST.CDS.815

12. 1 2 Carboxyphenylamino 1 deoxy D ribulose 5 phosphate carboxy lyasecyclizing, EC 4.1.1.48
   H+ + 1-(2-Carboxyphenylamino)-1-deoxy-D-ribulose 5-phosphate => H2O + CO2 + C'-(3-Indolyl)-glycerol 3-phosphate  (cytosol)
   Genes: Psychrobacter_glaciei_A27_bc71__testmultiplegenomes.RAST.CDS.1899

13. 1S 2R 1 C indol 3 ylglycerol 3 phosphate D glyceraldehyde 3 phosphate lyase, EC 4.1.2.8, 4.2.1.20
   C'-(3-Indolyl)-glycerol 3-phosphate <=> Indole + Glyceraldehyde 3-phosphate  (cytosol)
   Genes: Psychrobacter_glaciei_A27_bc71__testmultiplegenomes.RAST.CDS.816 and Psychrobacter_glaciei_A27_bc71__testmultiplegenomes.RAST.CDS.817

14. L serine hydro lyase adding indole L tryptophan forming, EC 4.2.1.122, 4.2.1.20
   L-Serine + Indole => H2O + L-Tryptophan  (cytosol)
   Genes: Psychrobacter_glaciei_A27_bc71__testmultiplegenomes.RAST.CDS.816 and Psychrobacter_glaciei_A27_bc71__testmultiplegenomes.RAST.CDS.817

15. Chorismate pyruvate lyase amino accepting, EC 4.1.3.27
   L-Glutamine + Chorismate => H+ + Pyruvate + L-Glutamate + Anthranilate  (cytosol)
   Genes: (Psychrobacter_glaciei_A27_bc71__testmultiplegenomes.RAST.CDS.1897 or Psychrobacter_glaciei_A27_bc71__testmultiplegenomes.RAST.CDS.2511 or Psychrobacter_glaciei_A27_bc71__testmultiplegenomes.RAST.CDS.2512) and (Psychrobacter_glaciei_A27_bc71__testmultiplegenomes.RAST.CDS.2510 or Psychrobacter_glaciei_A27_bc71__testmultiplegenomes.RAST.CDS.719)

16. Chorismate pyruvatemutase, EC 5.4.99.5
   Chorismate => Prephenate  (cytosol)
   Genes: Psychrobacter_glaciei_A27_bc71__testmultiplegenomes.RAST.CDS.1565 or Psychrobacter_glaciei_A27_bc71__testmultiplegenomes.RAST.CDS.1565

17. prephenate hydro lyase decarboxylating phenylpyruvate forming, EC 4.2.1.51, 4.2.1.91
   H+ + Prephenate => H2O + CO2 + Phenylpyruvate  (cytosol)
   Genes: Psychrobacter_glaciei_A27_bc71__testmultiplegenomes.RAST.CDS.1565 or Psychrobacter_glaciei_A27_bc71__testmultiplegenomes.RAST.CDS.1565

18. Prephenate NAD plus oxidoreductasedecarboxylating, EC 1.3.1.12
   NAD+ + Prephenate => CO2 + NADH + 3-(4-Hydroxyphenyl)pyruvate  (cytosol)
   Genes: Psychrobacter_glaciei_A27_bc71__testmultiplegenomes.RAST.CDS.1567 or Psychrobacter_glaciei_A27_bc71__testmultiplegenomes.RAST.CDS.1567

19. Prephenate NADP plus oxidoreductasedecarboxylating, EC 1.3.1.13
   NADP+ + Prephenate => CO2 + NADPH + 3-(4-Hydroxyphenyl)pyruvate  (cytosol)
   Genes: Psychrobacter_glaciei_A27_bc71__testmultiplegenomes.RAST.CDS.1567

Genes: Psychrobacter_glaciei_A27_bc71__testmultiplegenomes.RAST.CDS.816, Psychrobacter_glaciei_A27_bc71__testmultiplegenomes.RAST.CDS.817, Psychrobacter_glaciei_A27_bc71__testmultiplegenomes.RAST.CDS.1567, Psychrobacter_glaciei_A27_bc71__testmultiplegenomes.RAST.CDS.1897, Psychrobacter_glaciei_A27_bc71__testmultiplegenomes.RAST.CDS.2511, Psychrobacter_glaciei_A27_bc71__testmultiplegenomes.RAST.CDS.2512, Psychrobacter_glaciei_A27_bc71__testmultiplegenomes.RAST.CDS.2510, Psychrobacter_glaciei_A27_bc71__testmultiplegenomes.RAST.CDS.719, Psychrobacter_glaciei_A27_bc71__testmultiplegenomes.RAST.CDS.1898, Psychrobacter_glaciei_A27_bc71__testmultiplegenomes.RAST.CDS.1565, Psychrobacter_glaciei_A27_bc71__testmultiplegenomes.RAST.CDS.1194, Psychrobacter_glaciei_A27_bc71__testmultiplegenomes.RAST.CDS.1459, Psychrobacter_glaciei_A27_bc71__testmultiplegenomes.RAST.CDS.2801, Psychrobacter_glaciei_A27_bc71__testmultiplegenomes.RAST.CDS.360, Psychrobacter_glaciei_A27_bc71__testmultiplegenomes.RAST.CDS.2800, Psychrobacter_glaciei_A27_bc71__testmultiplegenomes.RAST.CDS.1941, Psychrobacter_glaciei_A27_bc71__testmultiplegenomes.RAST.CDS.1899, Psychrobacter_glaciei_A27_bc71__testmultiplegenomes.RAST.CDS.815

Subsystem: Phenylalanine, tyrosine and tryptophan biosynthesis